MapMan bin: Photosynthesis > calvin cycle > glyceraldehyde 3-phosphate dehydrogenase
Species: Musa acuminata
Database: MapMan bin assignment (PLAZA 5.0)
Identifier: 1.2.3
Parent bin: Photosynthesis > calvin cycle

Genes assigned to this bin (4):
Ma06_g17760, Ma11_g20650, Ma11_g01390, Ma10_g12550
